Energy Metabolism in Leptospira wolffii serovar Khorat str Khorat H2
Subsystem of EMBL GEMs Leptospira wolffii serovar Khorat str Khorat H2, a genome-scale metabolic model of Leptospira wolffii serovar Khorat str Khorat H2. It holds 5 reactions and 2 genes.
The model file names no subsystems; reactions are grouped by the subsystem or pathway that their identifiers have in BiGG, VMH, KEGG or MetaCyc, so a group may be only a fragment of its pathway.

- 2 Fe3+ [extracellular space] + Ubiquinol [cytosol] → 2 Fe2+ [extracellular space] + 2 H+ [extracellular space] + Ubiquinone [cytosol]. Quinon:iron(III) oxidoreductase, no gene assigned.
- 2 Flavodoxin reduced + H+ + NADH + 2 NADP+ ⇌ 2 Flavodoxin semi oxidized + NAD+ + 2 NADPH in the cytosol. Flavodoxin : nadp reductase, no gene assigned.
- 3 H+ [cytosol] + NADH [cytosol] + Ubiquinone [cytosol] → NAD+ [cytosol] + 2 H+ [extracellular space] + Ubiquinol [cytosol]. NADH dehydrogenase, encoded by WP_016546997.1.
- Ferrocytochrome c C42H53FeN8O6S2 + Ferricytochrome c ⇌ Ferricytochrome b + Ferrocytochrome C in the cytosol. Cytochrome b Cytochrome c electron transfer, encoded by WP_016547049.1.
- Menaquinol 8 [cytosol] + 2 Ferricytochrome b [cytosol] → Menaquinone 8 [cytosol] + 2 H+ [periplasm] + 2 Ferrocytochrome c C42H53FeN8O6S2 [cytosol]. Cytochrome b Menaquinone oxidoreductase, no gene assigned.